Organism: Solanum tuberosum
Source: MapMan bin assignment (Mercator4 v7, UniTato)

Genes assigned to this bin (4):
Soltu.DM.02G031600, Soltu.DM.06G013700, Soltu.DM.03G022800, Soltu.DM.06G013690

MapMan bin: RNA processing > spliceosome-mediated pre-mRNA splicing > spliceosome-associated non-snRNP factor activities > RNA splicing factor *(PTB)
Identifier: 15.1.6.8
Parent bin: RNA processing > spliceosome-mediated pre-mRNA splicing > spliceosome-associated non-snRNP factor activities
